Carbohydrate-active enzymes of one genome, by CAZy family (locus or protein name [GenBank protein]).
Glycoside Hydrolases (GH) in 38 proteins; GlycosylTransferases (GT) in 28 proteins; Carbohydrate Esterases (CE) in 3 proteins; Auxiliary Activitys (AA) in 1 proteins; Carbohydrate-Binding Modules (CBM) in 18 proteins

GH1 (1): N175_07925 [AGU57641.1]
GH2 (1): N175_00475 [AGU56389.1]
GH3 (2): N175_12005 [AGU58326.1]; N175_16570 [AGU59384.1]
GH9 (1): N175_12560 [AGU58410.1]
GH13 (5): N175_15770 [AGU59245.1]; N175_17850 [AGU59602.1]; N175_10055 [AGU58002.1]; N175_17635 [AGU59575.1]; N175_11050 [AGU58165.1]
GH18 (1): N175_14995 [AGU59106.1]
GH18+CBM5 (1): N175_17485 [AGU59546.1]
GH19+CBM5 (1): N175_11620 [AGU58263.1]
GH20 (2): N175_04890 [AGU57112.1]; N175_12570 [AGU58412.1]
GH23 (3): N175_11965 [AGU58320.1]; N175_11265 [AGU58202.1]; N175_13630 [AGU58577.1]
GH23+CBM50+CBM50+CBM50 (1): N175_04810 [AGU57098.1]
GH32 (1): N175_07585 [AGU57578.1]
GH36 (1): N175_09275 [AGU57860.1]
GH73 (1): N175_05010 [AGU57133.1]
GH77 (1): N175_16740 [AGU59415.1]
GH94 (1): N175_12575 [AGU58413.1]
GH102 (1): N175_04445 [AGU57030.1]
GH103 (1): N175_10115 [AGU58011.1]
GHnc (4): N175_08440 [AGU57723.1]; N175_17300 [AGU59514.1]; N175_05900 [AGU57286.1]; N175_10845 [AGU58142.1]
GT1 (1): N175_03640 [AGU56887.1]
GT2 (8): N175_02200 [AGU58766.1]; N175_02005 [AGU56615.1]; N175_10965 [AGU58947.1]; N175_02205 [AGU56642.1]; N175_06265 [AGU57356.1]; N175_02020 [AGU56618.1]; N175_02190 [AGU58764.1]; N175_02165 [AGU58762.1]
GT4 (3): N175_10950 [AGU58944.1]; N175_02295 [AGU56653.1]; N175_02280 [AGU58771.1]
GT4+CE4 (1): N175_02065 [AGU56627.1]
GT5 (1): N175_09435 [AGU57890.1]
GT9 (3): N175_02010 [AGU56616.1]; N175_02055 [AGU56625.1]; N175_02000 [AGU58753.1]
GT19 (1): N175_04760 (LpxB) [AGU57089.1]
GT26 (1): N175_10925 [AGU58154.1]
GT28 (1): N175_04045 [AGU56960.1]
GT30 (1): N175_02040 [AGU56622.1]
GT32 (1): N175_02045 [AGU56623.1]
GT35 (1): N175_16745 [AGU59416.1]
GT51 (2): N175_02805 (MrcA) [AGU56748.1]; N175_12640 [AGU58426.1]
GT119 (2): N175_04040 [AGU56959.1]; N175_10840 [AGU58141.1]
GT121 (1): N175_02060 [AGU56626.1]
CE9 (1): N175_10620 (NagA) [AGU58101.1]
CE11 (1): N175_04070 (LpxC) [AGU56965.1]
AA10+CBM5 (1): N175_16450 [AGU59365.1]
CBM4+GH9 (1): N175_10435 [AGU58929.1]
CBM5 (1): N175_00095 [AGU56330.1]
CBM5+CBM73+GH18 (1): N175_10100 [AGU58008.1]
CBM5+GH18 (1): N175_15235 [AGU59149.1]
CBM34+GH13 (1): N175_18540 [AGU59897.1]
CBM41+CBM48+GH13+GH13 (1): N175_07265 [AGU57531.1]
CBM48+GH13 (2): N175_17605 [AGU59569.1]; N175_16735 [AGU59414.1]
CBM50 (2): N175_12990 [AGU58484.1]; N175_00820 [AGU56442.1]
CBM50+CBM50+CBM50 (1): N175_14295 [AGU58666.1]
CBM73+GH18 (1): N175_01845 [AGU56600.1]

This is Vibrio anguillarum M3.